Protein glycosylation in Luteimicrobium subarcticum

Class: Protein modification. Proteins placed by automatic annotation (unreviewed entries).

Other members. Genes: CLV34_1539 (A0A2M8WT27)
